Organism: Homo sapiens
Evidence: text mining, prediction, high-throughput screens or automatic expansion of pathway diagrams; not curated as such by hand

Text-mined or predicted regulation:
Transcription factors without a cited paper, each regulates transcription of [this gene product]: CREB3L1, CTCFL, GFI1B, PRDM14, ZEB2, ZNF83 [ReMap, DoRothEA confidence D]; CTCF [PAZAR, ReMap, DoRothEA confidence B]; EGR1, ESR1, FOS, FOXA1, GATA2, GATA3, HNF4A, STAT1 [PAZAR, DoRothEA confidence D]; ZNF263 [ENCODE-proximal, PAZAR, ReMap, DoRothEA confidence B]

Target: IQSEC2
Identifier: Q5JU85
Protein name: IQ motif and SEC7 domain-containing protein 2